Organism: Punctularia strigosozonata HHB-11173 SS5. Proteins placed by automatic annotation (unreviewed entries).

Other members. Genes: PUNSTDRAFT_76272 (R7S239)

Pathway: peptidyl-diphthamide biosynthesis (protein modification) in Punctularia strigosozonata HHB-11173 SS5.
